Streptococcus pneumoniae Taiwan19F-14: enzymatic reactions outside pathways, EC 3.5

Source: SPNE487213Cyc

Reactions:
- H2O + N-succinyl-L,L-2,6-diaminopimelate <=> L,L-diaminopimelate + succinate (EC 3.5.1.18; SUCCDIAMINOPIMDESUCC-RXN)
   enzyme: acetylornithine deacetylase/succinyl-diaminopimelate desuccinylase, encoded by SPT_0197; located in cytoplasm
- H2O + N-acetyl-D-galactosamine-6-phosphate <=> acetate + D-galactosamine-6-phosphate (EC 3.5.1.25; 3.5.1.80-RXN)
   enzyme: N-acetylglucosamine-6-phosphate deacetylase, encoded by nagA (SPT_2051); located in cytoplasm
- N-acetyl-L-citrulline + H2O <=> L-citrulline + acetate (EC 3.5.1.16; RXN-7933)
   enzyme: acetylornithine deacetylase/succinyl-diaminopimelate desuccinylase, encoded by SPT_0197; located in cytoplasm
- [tRNAArg2]-adenosine34 + H2O <=> [tRNAArg2]-inosine34 + ammonia (EC 3.5.4; RXN0-1081)
   enzyme: tRNA-specific adenosine deaminase, encoded by SPT_0060; located in cytoplasm
- H2O + formyl-L-methionyl peptide <=> H+ + methionyl peptide + formate (EC 3.5.1.88; 3.5.1.88-RXN)
   enzyme: peptide deformylase, encoded by def (SPT_0819), def2 (SPT_1491); located in cytoplasm
- H2O + a β-lactam <=> a substituted β-amino acid (EC 3.5.2.6; BETA-LACTAMASE-RXN)
   enzyme: beta-lactamase, encoded by SPT_0826; located in unknown space
- a peptidoglycan + H2O <=> a deacetylated peptidoglycan + acetate + H+ (EC 3.5.1.104; RXN-11290)
   enzyme: peptidoglycan GlcNAc deacetylase, encoded by SPT_0797; located in extracellular space
- GlcNAc-1,6-anhMurNAc-L-Ala-γ-D-Glu-DAP-D-Ala + H2O <=> N-acetyl-β-D-glucosamine(anhydrous)-N-acetylmuramate + L-Ala-γ-D-Glu-DAP-D-Ala (EC 3.5.1.28; RXN0-5225)
   enzyme: autolysin, encoded by SPT_1895; located in extracellular space
- dCMP + H2O <=> ammonia + dUMP (EC 3.5.4.12; DCMP-DEAMINASE-RXN)
   enzyme: cytidine/deoxycytidylate deaminase family protein, encoded by SPT_2079; located in cytoplasm
- a peptidoglycan + H2O <=> N-acetylmuramate + a peptide (EC 3.5.1.28; 3.5.1.28-RXN)
   enzyme: autolysin, encoded by SPT_1895; located in extracellular space
